Organism: Cuscuta australis. Proteins placed by automatic annotation (unreviewed entries).

Sub-pathway: (S)-dihydroorotate from bicarbonate
Step 1 of 3: carbamoyl-phosphate synthase (ammonia) (EC 6.3.4.16). Genes: DM860_016922 (A0A328DXJ5)
  hydrogencarbonate + NH4(+) + 2 ATP = carbamoyl phosphate + 2 ADP + phosphate + 2 H(+) [RHEA:18029]
Step 2 of 3: aspartate carbamoyltransferase (EC 2.1.3.2). Genes: DM860_009708 (A0A328DBZ8)
  carbamoyl phosphate + L-aspartate = N-carbamoyl-L-aspartate + phosphate + H(+) [RHEA:20013]
Step 3 of 3: dihydroorotase (EC 3.5.2.3). Genes: DM860_014726 (A0A328DIP0)
  (S)-dihydroorotate + H2O = N-carbamoyl-L-aspartate + H(+) [RHEA:24296]

Sub-pathway: orotate from (S)-dihydroorotate (quinone route)
Step 1 of 1: dihydroorotate dehydrogenase (quinone) (EC 1.3.5.2). Genes: DM860_015405 (A0A328DL42)
  (S)-dihydroorotate + a quinone = orotate + a quinol [RHEA:30187]

Sub-pathway: UMP from orotate
Step 2 of 2: orotidine-5'-phosphate decarboxylase (EC 4.1.1.23); orotate phosphoribosyltransferase (EC 2.4.2.10). Genes: DM860_014604 (A0A328DI49)
  orotidine 5'-phosphate + H(+) = UMP + CO2 [RHEA:11596]
  orotidine 5'-phosphate + diphosphate = orotate + 5-phospho-alpha-D-ribose 1-diphosphate [RHEA:10380]

Pathway: UMP biosynthesis via de novo pathway (pyrimidine metabolism) in Cuscuta australis.
